Carbohydrate-active enzymes of one genome, by CAZy family (JGI protein ids).
Glycoside Hydrolases (GH) in 211 proteins; GlycosylTransferases (GT) in 97 proteins; Polysaccharide Lyases (PL) in 6 proteins; Carbohydrate Esterases (CE) in 13 proteins; Auxiliary Activitys (AA) in 30 proteins; Carbohydrate-Binding Modules (CBM) in 44 proteins

GH1
  480809
  501212
GH2
  502076
  498513
  86268
  34835
  510951
  511188
  525141
  372180
GH3
  406604
  519611
  1358
  511413
  507113
  228064
  227660
  483243
  269473
  506294
  510918
  661
  509374
GH5
  483046
  144596
  507662
  525777
  502235
  50060
GH5+CBM1
  390317
GH7+CBM1
  495664
  515093
GH10
  494096
GH11
  163999
  511150
  524538
GH12
  520276
  519134
GH13
  236382
  253008
  236722
GH13+GH133
  383683
GH15
  524483
GH15+CBM20
  507780
GH16
  257679
  272614
  493618
  508240
  15168
  491889
  12092
  315134
  494717
  502924
  164537
  248958
  523851
  494503
GH17
  259265
  504977
  497128
  520155
  233552
GH18
  208235
  502169
  364059
  515180
  175790
  526469
  515564
  54760
  510708
  499384
  9790
  470632
  120539
  524958
  506872
  508693
GH18+CBM1
  524306
  488236
GH20
  511025
  512624
  509375
GH24
  53073
GH25
  271197
GH27
  518051
  453126
  490433
  509857
  499439
  519621
GH28
  511620
  524604
  495746
  510750
GH30
  102858
  504531
  511973
  495676
  482094
GH31
  503270
  511607
  157732
  488204
GH35
  510141
GH36
  521966
  523529
GH37
  512552
  264528
GH38
  479872
GH39
  164023
GH43+CBM66
  482121
GH43+CBM91
  146827
GH45+CBM1
  495847
GH47
  509249
  484035
  520295
  101126
  507928
  504876
  490656
  526477
GH54+CBM42
  516691
  524281
GH55
  514198
  519004
  515330
  509828
  407613
  315139
GH62
  520610
GH63
  510883
GH64
  527317
  509492
  510778
GH65
  50382
GH65+CBMnc
  515927
GH67
  276135
GH71
  509534
  489152
GH71+CBM24+CBM24
  180
  506295
GH72
  497417
  184463
  508876
GH72+CBM43
  103723
  498207
GH74+CBM1
  106171
GH75
  510183
  505384
  400147
GH76
  242000
  448453
  524649
  443571
  339982
  482111
  502881
GH78
  1535
GH79
  519070
  478881
  515293
  506679
GH81
  523576
GH81+CBM92
  153075
GH89
  498671
  480967
GH92
  494517
  382798
  506688
  501371
  478392
  475288
  494149
GH95
  504353
  479577
  498631
  495326
GH105
  526004
GH115
  197783
GH125
  494348
  500269
GH128
  496704
  485163
  357619
GH132
  48935
  437055
GH152
  518447
GH154
  503219
GH195
  1565
  229207
GHnc
  371783
  489769
  511831
  497127
  163985
  57790
  453538
  515824
  511628
  508110
  512841
  524116
GT1
  215946
  489329
  488811
  146476
  332932
  522372
  505278
  235140
GT2
  482328
  496953
  497740
  509181
  526557
  521604
  507127
  313330
  525354
  69732
  504167
  118570
  502035
GT3
  487345
GT4
  502122
  510233
  76315
  509993
  355725
GT8
  517825
  180253
  464930
GT15
  379968
  277907
  8235
  525647
GT17
  511494
GT20
  514947
  503774
  501532
  386552
GT21
  153853
GT22
  505037
  343319
  294972
  490361
GT24
  489675
GT31
  377988
  510199
GT32
  516955
  378552
  324024
  517910
  520722
  517332
  521427
  479305
GT33
  494001
GT34
  496291
  12130
GT35
  527096
GT39
  522510
  238557
  490643
GT41
  88703
GT48
  489676
GT50
  191318
GT57
  520227
  422311
GT58
  379695
GT59
  490040
GT62
  479740
  68615
  185431
GT64
  514964
  515323
GT66
  480500
GT69
  513194
  264965
  121498
  490641
GT71
  345951
GT76
  399195
GT90
  483434
  260632
  484973
  368388
  270591
  516071
GTnc
  118657
  461437
  137814
  483664
  270181
  23171
  515272
  515271
  501362
  332730
PL7
  314967
  511411
PL8
  355764
PL20
  245105
  485532
PL38
  525370
CE4
  28330
CE5
  310270
  502272
  152214
CE5+CBM1
  286950
CE9
  202200
CE16
  448496
  501707
CEnc
  516185
CEnc+CBM24
  131285
AA1
  329795
  23096
  506160
  502393
  505299
  304364
  316698
  509268
AA2
  251674
AA3
  477715
  159831
  352066
  511354
  345252
  518817
  505251
  502162
  96225
  510968
  526887
AA5
  20351
AA6
  367822
AA9
  506877
  85352
AA9+CBM1
  484760
AA11
  154875
  448288
  28789
AA12
  266134
AA14
  242
CBM1
  286956
  495670
CBM1+CE15
  244907
CBM1+GH5
  526011
CBM1+GH6
  489742
CBM18+CE4
  526561
CBM18+CE4+CBM18
  477700
CBM18+GH16
  479020
CBM21
  401458
CBM48
  518148
  277415
CBM48+GH13
  511793
CBM50
  514819
  490473
  143180
CBM50+CBM50
  484731
CBM50+CBM50+CBM18+GH18
  513625
CBM50+GH18
  400310
CBMnc
  495218
  498373
  511914
  524312

Together, these records describe Trichoderma longibrachiatum TUCIM 848 v1.0 (Trior1).